7,8-dihydroneopterin triphosphate biosynthesis in Winogradskyella epiphytica

Class: Cofactor biosynthesis. Proteins placed by automatic annotation (unreviewed entries).

Sub-pathway: 7,8-dihydroneopterin triphosphate from GTP
Step 1 of 1: GTP cyclohydrolase I (EC 3.5.4.16). Genes: folE (DFQ11_1053, A0A2V4WUK4), folE (DFQ11_10640, A0A2V4YB33)
  GTP + H2O = 7,8-dihydroneopterin 3'-triphosphate + formate + H(+) [RHEA:17473]
